One subsystem of EMBL GEMs Vibrio aerogenes CECT 7868, a genome-scale metabolic model of Vibrio aerogenes CECT 7868: 10 reactions and 5 genes.
The model file names no subsystems; reactions are grouped by the subsystem or pathway that their identifiers have in BiGG, VMH, KEGG or MetaCyc, so a group may be only a fragment of its pathway.

1. Alpha amylase, EC 3.2.1.1
   Starch -> Dextrin  (extracellular space)
   Genes: WP_073605475.1

2. Aldehyde dehydrogenase  propanal  NAD
   H2O + NAD+ + Propanal -> 2 H+ + NADH + Propionate (n-C3:0)  (cytosol)
   Genes: WP_073605490.1

3. Aldehyde dehydrogenase  aminoacetaldehyde  NAD
   H2O + NAD+ + Aminoacetaldehyde -> Glycine + H+ + NADH  (cytosol)
   Genes: WP_073605490.1

4. Beta glucosidase  cellobiose, EC 3.2.1.21, 3.2.1.74
   H2O + Cellobiose -> 2 D-Glucose  (extracellular space)
   Genes: WP_073601993.1

5. Beta glucosidase  methyl alpha D glucoside, EC 3.2.1.21
   H2O + Alpha Methyl D glucoside -> D-Glucose + Methanol  (extracellular space)
   Genes: WP_073601993.1

6. Beta glucosidase, EC 3.2.1.21
   H2O + Beta Methylglucoside -> D-Glucose + Methanol  (extracellular space)
   Genes: WP_073601993.1

7. Glyoxalate carboligase, EC 4.1.1.47
   2 Glyoxylate + H+ -> CO2 + 2 Hydroxy 3 oxopropanoate  (cytosol)

8. 2 hydroxy 3 oxopropionate reductase  NAD, EC 1.1.1, 1.1.1.60
   (R)-Glycerate + NAD+ <-> H+ + NADH + 2 Hydroxy 3 oxopropanoate  (cytosol)
   Genes: WP_073605596.1

9. Inositol catabolic reactions  lumped
   ATP + 2-Inosose -> ADP + Dihydroxyacetone phosphate + 2 H+ + Malonate semialdehyde  (cytosol)

10. Salicin 6 phosphate glucohydrolase, EC 3.2.1.86
   H2O + Salicin 6-phosphate -> D-Glucose 6-phosphate + 2 Hydroxymethyl phenol  (cytosol)
   Genes: WP_073602062.1

Genes: WP_073605475.1, WP_073605490.1, WP_073601993.1, WP_073605596.1, WP_073602062.1

Subsystem: Carbohydrates and related molecules